EMBL GEMs Cephaloticoccus primus CAG34: Nucleotide Salvage Pathway
Organism: Cephaloticoccus primus CAG34
53 reactions and 23 genes.
The model file names no subsystems; reactions are grouped by the subsystem or pathway that their identifiers have in BiGG, VMH, KEGG or MetaCyc, so a group may be only a fragment of its pathway.

1. Adenylate kinase, EC 2.7.4.3
   AMP + ATP <-> 2 ADP  (cytosol)
   Genes: WP_068629120.1

2. Adentylate kinase (GTP), EC 2.7.4.4
   AMP + GTP <-> ADP + GDP  (cytosol)
   Genes: WP_068629120.1

3. Adenosine kinase, EC 2.7.1.74
   Adenosine + ATP -> ADP + AMP + H+  (cytosol)
   Genes: WP_068629120.1

4. Adenine phosphoribosyltransferase, EC 2.4.2.8
   Adenine + 5-Phospho-alpha-D-ribose 1-diphosphate -> AMP + Diphosphate  (cytosol)
   Genes: WP_068629649.1

5. Ap4A synthetase, EC 2.7.7
   2 ATP + H+ -> P1,P4-Bis(5'-adenosyl) tetraphosphate + Diphosphate  (cytosol)
   Genes: WP_068631410.1

6. Ap4A hydrolase, EC 3.6.1.41
   P1,P4-Bis(5'-adenosyl) tetraphosphate + H2O -> 2 ADP + 2 H+  (cytosol)
   Genes: WP_068630091.1

7. ATP amine hydrolysis (spontaneous), EC 3.5.4.18
   ATP + H+ + H2O -> ITP + Ammonium  (cytosol)
   Genes: none (spontaneous)

8. Adentylate kinase (ITP)
   AMP + ITP <-> ADP + IDP  (cytosol)
   Genes: WP_068629120.1

9. Nucleoside triphosphate pyrophosphorylase (itp), EC 3.6.1.8
   H2O + ITP -> H+ + IMP + Diphosphate  (cytosol)
   Genes: WP_068629468.1

10. Cytosine deaminase, EC 3.5.4.1
   Cytosine + H+ + H2O -> Ammonium + Uracil  (cytosol)
   Genes: WP_068628580.1

11. Deoxyuridine phosphorylase, EC 2.4.2.4
   Deoxyuridine + Phosphate <-> 2-Deoxy-D-ribose 1-phosphate + Uracil  (cytosol)
   Genes: WP_068629657.1

12. Thymidine phosphorylase, EC 2.4.2.4
   Phosphate + Thymidine <-> 2-Deoxy-D-ribose 1-phosphate + Thymine  (cytosol)
   Genes: WP_068629657.1

13. Pyrimidine-nucleoside phosphorylase (uracil), EC 2.4.2.3
   Phosphate + Uridine <-> Alpha-D-Ribose 1-phosphate + Uracil  (cytosol)
   Genes: WP_068629657.1

14. Uracil phosphoribosyltransferase, EC 2.4.2.9
   5-Phospho-alpha-D-ribose 1-diphosphate + Uracil -> Diphosphate + UMP  (cytosol)
   Genes: WP_068628286.1

15. UMP kinase, EC 2.7.4.4
   ATP + UMP <-> ADP + UDP  (cytosol)
   Genes: WP_068628561.1 or WP_068630765.1

16. Cytidine deaminase, EC 3.5.4.5
   Cytidine + H+ + H2O -> Ammonium + Uridine  (cytosol)

17. Cytidylate kinase (CMP), EC 2.7.4.25
   ATP + CMP <-> ADP + CDP  (cytosol)
   Genes: WP_068628561.1

18. Nucleoside-diphosphate kinase (ATP:CDP), EC 2.7.4.6
   ATP + CDP <-> ADP + CTP  (cytosol)
   Genes: WP_068629120.1 or WP_068629691.1

19. Nucleoside triphosphate pyrophosphorylase (ctp), EC 3.6.1.8
   CTP + H2O -> CMP + H+ + Diphosphate  (cytosol)
   Genes: WP_068629183.1

20. Pyruvate kinase(4), EC 2.7.1.40
   CDP + H+ + Phosphoenolpyruvate -> CTP + Pyruvate  (cytosol)
   Genes: WP_068628984.1

21. Ribonucleoside-diphosphate reductase (CDP), EC 1.17.4.1
   CDP + Reduced thioredoxin -> DCDP + H2O + Oxidized thioredoxin  (cytosol)
   Genes: WP_068630124.1 or (WP_068628386.1 and WP_068628390.1) or (WP_068631357.1 and WP_068631359.1) or (WP_068629367.1 and WP_068631357.1 and WP_068631359.1) or (WP_068630124.1 and WP_068631357.1 and WP_068631359.1)

22. Cytidylate kinase (dCMP), EC 2.7.4.25
   ATP + DCMP <-> ADP + DCDP  (cytosol)
   Genes: WP_068628561.1

23. Nucleoside-diphosphate kinase (ATP:dCDP), EC 2.7.4.6
   ATP + DCDP <-> ADP + DCTP  (cytosol)
   Genes: WP_068629120.1 or WP_068629691.1

24. Nucleoside triphosphate pyrophosphorylase (dctp), EC 3.6.1.65
   DCTP + H2O -> DCMP + H+ + Diphosphate  (cytosol)
   Genes: WP_068629183.1

25. GTP amine hydrolysis (spontaneous)
   GTP + H+ + H2O -> Ammonium + XTP  (cytosol)
   Genes: none (spontaneous)

26. Nucleoside triphosphate pyrophosphorylase (xtp), EC 3.6.1.66
   H2O + XTP -> H+ + Diphosphate + Xanthosine 5'-phosphate  (cytosol)
   Genes: WP_068629468.1

27. Guanine phosphoribosyltransferase, EC 2.4.2.8
   Guanine + 5-Phospho-alpha-D-ribose 1-diphosphate -> GMP + Diphosphate  (cytosol)
   Genes: WP_068629649.1

28. Guanylate kinase (GMP:ATP), EC 2.7.4.8
   ATP + GMP <-> ADP + GDP  (cytosol)
   Genes: WP_068628243.1

29. Hypoxanthine phosphoribosyltransferase (Hypoxanthine), EC 2.4.2.8
   Hypoxanthine + 5-Phospho-alpha-D-ribose 1-diphosphate -> IMP + Diphosphate  (cytosol)
   Genes: WP_068629649.1

30. Nucleoside-diphosphate kinase (ATP:GDP), EC 2.7.4.6
   ATP + GDP <-> ADP + GTP  (cytosol)
   Genes: WP_068629120.1 or WP_068629691.1

31. Nucleoside-diphosphate kinase (ATP:UDP), EC 2.7.4.6
   ATP + UDP <-> ADP + UTP  (cytosol)
   Genes: WP_068629120.1 or WP_068629691.1

32. Nucleoside triphosphate pyrophosphorylase (utp), EC 3.6.1.8
   H2O + UTP -> H+ + Diphosphate + UMP  (cytosol)
   Genes: WP_068629183.1

33. Nicotinate-nucleotide adenylyltransferase, EC 2.7.7.18
   ATP + H+ + Nicotinate D-ribonucleotide <-> Deamino-NAD+ + Diphosphate  (cytosol)
   Genes: WP_068628127.1

34. Nucleoside triphosphate pyrophosphorylase (gtp), EC 3.6.1.8
   GTP + H2O -> GMP + H+ + Diphosphate  (cytosol)
   Genes: WP_068629183.1

35. Nucleoside triphosphate pyrophosphorylase (atp), EC 3.6.1.8
   ATP + H2O -> AMP + H+ + Diphosphate  (cytosol)
   Genes: WP_068629183.1

36. Pyruvate kinase(2), EC 2.7.1.40
   H+ + Phosphoenolpyruvate + UDP -> Pyruvate + UTP  (cytosol)
   Genes: WP_068628984.1

37. Pyruvate kinase(3), EC 2.7.1.40
   GDP + H+ + Phosphoenolpyruvate -> GTP + Pyruvate  (cytosol)
   Genes: WP_068628984.1

38. Ribonucleoside-diphosphate reductase (ADP), EC 1.17.4.1
   ADP + Reduced thioredoxin -> DADP + H2O + Oxidized thioredoxin  (cytosol)
   Genes: WP_068630124.1 or (WP_068628386.1 and WP_068628390.1) or (WP_068631357.1 and WP_068631359.1) or (WP_068629367.1 and WP_068631357.1 and WP_068631359.1) or (WP_068630124.1 and WP_068631357.1 and WP_068631359.1)

39. Deoxyadenylate kinase, EC 2.7.4.3
   ATP + DAMP <-> ADP + DADP  (cytosol)
   Genes: WP_068628377.1 or WP_068629120.1

40. Nucleoside-diphosphate kinase (ATP:dADP), EC 2.7.4.6
   ATP + DADP <-> ADP + DATP  (cytosol)
   Genes: WP_068629120.1 or WP_068629691.1

41. Nucleoside triphosphate pyrophosphorylase (datp), EC 3.6.1.19
   DATP + H2O -> DAMP + H+ + Diphosphate  (cytosol)
   Genes: WP_068629183.1

42. Ribonucleoside-diphosphate reductase (GDP), EC 1.17.4.1
   GDP + Reduced thioredoxin -> DGDP + H2O + Oxidized thioredoxin  (cytosol)
   Genes: WP_068630124.1 or (WP_068628386.1 and WP_068628390.1) or (WP_068631357.1 and WP_068631359.1) or (WP_068629367.1 and WP_068631357.1 and WP_068631359.1) or (WP_068630124.1 and WP_068631357.1 and WP_068631359.1)

43. Deoxyguanylate kinase (dGMP:ATP), EC 2.7.4.8
   ATP + DGMP <-> ADP + DGDP  (cytosol)
   Genes: WP_068628243.1

44. Nucleoside-diphosphate kinase (ATP:dGDP), EC 2.7.4.6
   ATP + DGDP <-> ADP + DGTP  (cytosol)
   Genes: WP_068629120.1 or WP_068629691.1

45. Nucleoside triphosphate pyrophosphorylase (dgtp), EC 3.6.1.19
   DGTP + H2O -> DGMP + H+ + Diphosphate  (cytosol)
   Genes: WP_068629183.1

46. Ribonucleoside-diphosphate reductase (UDP), EC 1.17.4.1
   Reduced thioredoxin + UDP -> DUDP + H2O + Oxidized thioredoxin  (cytosol)
   Genes: WP_068630124.1 or (WP_068628386.1 and WP_068628390.1) or (WP_068631357.1 and WP_068631359.1) or (WP_068629367.1 and WP_068631357.1 and WP_068631359.1) or (WP_068630124.1 and WP_068631357.1 and WP_068631359.1)

47. Nucleoside-diphosphate kinase (ATP:dUDP), EC 2.7.4.6
   ATP + DUDP <-> ADP + DUTP  (cytosol)
   Genes: WP_068629120.1 or WP_068629691.1

48. DUTP diphosphatase, EC 3.6.1.23
   DUTP + H2O -> DUMP + H+ + Diphosphate  (cytosol)
   Genes: WP_068629183.1

49. Uridylate kinase (dUMP), EC 2.7.4.9
   ATP + DUMP <-> ADP + DUDP  (cytosol)
   Genes: WP_068629776.1 or WP_068630765.1

50. Xanthine phosphoribosyltransferase, EC 2.4.2.8
   5-Phospho-alpha-D-ribose 1-diphosphate + Xanthine -> Diphosphate + Xanthosine 5'-phosphate  (cytosol)
   Genes: WP_068629649.1

51. DTMP kinase, EC 2.7.4.9
   ATP + DTMP <-> ADP + DTDP  (cytosol)
   Genes: WP_068629776.1

52. Nucleoside-diphosphate kinase (ATP:dTDP), EC 2.7.4.6
   ATP + DTDP <-> ADP + DTTP  (cytosol)
   Genes: WP_068629120.1 or WP_068629691.1

53. Nucleoside triphosphate pyrophosphorylase (dttp), EC 3.6.1.19
   DTTP + H2O -> DTMP + H+ + Diphosphate  (cytosol)
   Genes: WP_068629183.1